Organism: Cucumis sativus L.
Source: MapMan bin assignment (PLAZA 5.0)

Genes assigned to this bin (1):
- CsaV3_3G045350

MapMan bin: Amino acid metabolism > biosynthesis > glutamate family > glutamate-derived amino acids > arginine > ornithine carbamoyltransferase
Identifier: 4.1.1.1.2.2
Parent bin: Amino acid metabolism > biosynthesis > glutamate family > glutamate-derived amino acids > arginine
